Organism: Homo sapiens

Components:
1. MOGAT2 (2-acylglycerol O-acyltransferase 2, UniProt Q3SYC2)
2. RNF5 (E3 ubiquitin-protein ligase RNF5, UniProt Q99942)

hu.MAP: huMAP3_01155.1
Evidence: machine learning method evidence used in automatic assertion (ECO:0008004)

Complex: Predicted complex MOGAT2-RNF5
Complex Portal accession: CPX-14988